Thiamine diphosphate biosynthesis in Brucella tritici

Class: Cofactor biosynthesis. Proteins placed by automatic annotation (unreviewed entries).

Sub-pathway: thiamine phosphate from 4-amino-2-methyl-5-diphosphomethylpyrimidine and 4-methyl-5-(2-phosphoethyl)-thiazole
Step 1 of 1: thiamine phosphate synthase (EC 2.5.1.3). Genes: F9K91_04525 (A0A6L3YLL3)
  2-[(2R,5Z)-2-carboxy-4-methylthiazol-5(2H)-ylidene]ethyl phosphate + 4-amino-2-methyl-5-(diphosphooxymethyl)pyrimidine + 2 H(+) = thiamine phosphate + CO2 + diphosphate [RHEA:47844]
  4-methyl-5-(2-phosphooxyethyl)-thiazole + 4-amino-2-methyl-5-(diphosphooxymethyl)pyrimidine + H(+) = thiamine phosphate + diphosphate [RHEA:22328]
  2-(2-carboxy-4-methylthiazol-5-yl)ethyl phosphate + 4-amino-2-methyl-5-(diphosphooxymethyl)pyrimidine + 2 H(+) = thiamine phosphate + CO2 + diphosphate [RHEA:47848]

Not placed at a step:
Member: D-amino-acid oxidase (EC 1.4.3.3). Genes: thiO (F9K91_04540, A0A6L3YLF4)
  a D-alpha-amino acid + O2 + H2O = a 2-oxocarboxylate + H2O2 + NH4(+) [RHEA:21816]
Member: thiazole synthase (EC 2.8.1.10). Genes: thiG (F9K91_04530, A0A6L3YLH1)
  [ThiS sulfur-carrier protein]-C-terminal-Gly-aminoethanethioate + 2-iminoacetate + 1-deoxy-D-xylulose 5-phosphate = [ThiS sulfur-carrier protein]-C-terminal Gly-Gly + 2-[(2R,5Z)-2-carboxy-4-methylthiazol-5(2H)-ylidene]ethyl phosphate + 2 H2O + H(+) [RHEA:26297]
Member: aminopyrimidine aminohydrolase (EC 3.5.99.2). Genes: tenA (F9K91_04515, A0A6L3YL91), F9K91_03115 (A0A6N6QM56)
  4-amino-5-aminomethyl-2-methylpyrimidine + H2O = 4-amino-5-hydroxymethyl-2-methylpyrimidine + NH4(+) [RHEA:31799]
  thiamine + H2O = 5-(2-hydroxyethyl)-4-methylthiazole + 4-amino-5-hydroxymethyl-2-methylpyrimidine + H(+) [RHEA:17509]
Other members. Genes: thiD (F9K91_04545, A0A6L3YLA6)
